A KEGG organism pathway
Organism: Flavobacterium bizetiae (Prokaryotes > Bacteria > Bacteroidota > Flavobacterium)
The steps and any description are KEGG's general ones. This genome's genes are matched to them by orthology.

Reaction sequence 1:
1) D-Glucose 1-phosphate => dTDP-glucose. dTTP + D-Glucose 1-phosphate <=> Diphosphate + dTDP-glucose (R02328, EC 2.7.7.24). Catalysed by glucose-1-phosphate thymidylyltransferase: rfbA (L0669_01645), L0669_05430, L0669_12195.
2) dTDP-glucose => dTDP-4-oxo-6-deoxy-D-glucose. dTDP-glucose <=> dTDP-4-oxo-6-deoxy-D-glucose + H2O (R06513, EC 4.2.1.46). Catalysed by dTDP-glucose 4,6-dehydratase: rfbB (L0669_01775), L0669_05285.
3) dTDP-4-oxo-6-deoxy-D-glucose <=> dTDP-4-dehydro-beta-L-rhamnose (R06514, EC 5.1.3.13). Catalysed by dTDP-4-dehydrorhamnose 3,5-epimerase: rfbC (L0669_01655).
4) dTDP-4-dehydro-beta-L-rhamnose => dTDP-L-rhamnose. dTDP-L-rhamnose + NADP+ <=> dTDP-4-dehydro-beta-L-rhamnose + NADPH + H+ (R02777, EC 1.1.1.133). Catalysed by dTDP-4-dehydrorhamnose reductase: rfbD (L0669_01650).

Further reactions:
  D-Glucose 1-phosphate <=> D-Glucose 6-phosphate (R08639, EC 5.4.2.2). Catalysed by phosphoglucomutase: L0669_00655.
  D-Glucose => D-Glucose 6-phosphate. ATP + D-Glucose <=> ADP + D-Glucose 6-phosphate (R00299, EC 2.7.1.2). Catalysed by glucokinase: L0669_15790.

Name of this pathway: Streptomycin biosynthesis - Flavobacterium bizetiae
KEGG pathway fbi00521
Class: Metabolism > Biosynthesis of other secondary metabolites

Streptomycin is an aminocyclitol-aminoglycoside antibiotic produced by Streptomyces griseus. Streptomycin consists of aminocyclitol (streptidine), 6-deoxyhexose (streptose), and N-methyl-L-glucosamine moieties, which are formed by independent biosynthetic pathways. All of the moieties are derived from D-glucose. The streptidine moiety is synthesized via myo-inositol, which is then oxidized at C-1 and transaminated to give scyllo-inosamine. After phosphorylation, the compound is transamidinated by arginine. The same procedure is repeated at the C-3 position. The streptose moiety is made from D-glucose via a dTDP-glucose pathway. The exact biosynthetic route for the N-methyl-L-glucosamine moiety is unknown, though the biosynthetic gene cluster have been proposed.

Modules complete in this genome:
  dTDP-L-Rha biosynthesis, Glc-1P => dTDP-L-Rha (M00793)
